tetrapyrrole biosynthesis II (from glycine) in Heterosigma akashiwo
Subsystem of 16bestgem Heterosigma akashiwo, a genome-scale metabolic model of Heterosigma akashiwo. It holds 3 reactions and 5 genes.

- 2 5-aminolevulinate => H+ + 2 H2O + porphobilinogen in the cytosol. 5-Aminolevulinate hydro-lyase(adding 5-aminolevulinate and, encoded by (H_akashiwo_Contig774_2_1) or (H_akashiwo_Contig200_6_1) or (H_akashiwo_Contig1196_3_1).
- 4 porphobilinogen + H2O => preuroporphyrinogen + 4 ammonium in the cytosol. Porphobilinogen ammonia-lyase (polymerizing), encoded by H_akashiwo_Contig821_9_1.
- preuroporphyrinogen => uroporphyrinogen-III + H2O in the cytosol. Hydroxymethylbilane hydro-lyase(cyclizing), encoded by H_akashiwo_Contig534_12_1.

Genes: H_akashiwo_Contig821_9_1, H_akashiwo_Contig774_2_1, H_akashiwo_Contig200_6_1, H_akashiwo_Contig1196_3_1, H_akashiwo_Contig534_12_1